Organism: Nelumbo nucifera

Inferred computationally, by protein orthology, from the curated rice pathway; names of forms and residue numbers follow that pathway's proteins.

Steps in order:

Step 1. Formation of Okazaki fragments
Inputs: Processive complex
Outputs: Processive complex:Okazaki fragment
Compartment: nucleoplasm
Catalysed by: DNA polymerase delta tetramer, DNA-directed DNA polymerase activity (EC 2.7.7.7)
Where:
  Processive complex = complex of DNA polymerase delta tetramer, RNA primer:DNA primer:origin duplex:PCNA homotrimer
  DNA polymerase delta tetramer = complex of Homologues of POLD1, NNU_17389-RA, Ghost homologue of POLD3, Ghost homologue of POLD4
  Homologues of POLD1 = any of NNU_05967-RA, NNU_07908-RA
  RNA primer:DNA primer:origin duplex:PCNA homotrimer = complex of RNA primer:origin duplex:DNA primer, PCNA homotrimer
  RNA primer:origin duplex:DNA primer = complex of DNA primer, RNA primer:origin duplex:DNA polymerase alpha:primase complex
  RNA primer:origin duplex:DNA polymerase alpha:primase complex = complex of RNA primer, origin of replication, DNA polymerase alpha:primase
  DNA polymerase alpha:primase = complex of NNU_13589-RA, Ghost homologue of POLA2, Ghost homologue of POLA3, Ghost homologue of POLA4
  PCNA homotrimer = complex of 3 Homologues of PCNA
  Homologues of PCNA = any of NNU_03740-RA, NNU_18636-RA
  Processive complex:Okazaki fragment = complex of Processive complex, Okazaki fragment
Follows, from another pathway: Formation of Processive complex
Followed by: step 2

Step 2. Formation of Flap intermediate
Inputs: Processive complex:Okazaki fragment
Outputs: Processive complex:Okazaki fragment:Flap
Compartment: nucleoplasm
Where:
  Processive complex:Okazaki fragment:Flap = complex of Processive complex:Okazaki fragment, Flap
Followed by: step 3

Step 3. Binding of RPA to the Flap
Inputs: RPA-C + Processive complex:Okazaki fragment:Flap
Outputs: Processive complex:Okazaki fragment:Flap:RPA heterotrimer
Compartment: nucleoplasm
Where:
  RPA-C = complex of NNU_25420-RA, Homologues of RPA1C, Ghost homologue of RPA2C
  Homologues of RPA1C = any of NNU_07426-RA, NNU_11847-RA, NNU_06068-RA
  Processive complex:Okazaki fragment:Flap:RPA heterotrimer = complex of Processive complex:Okazaki fragment:Flap, RPA-C

Members (10): NNU_03740-RA, NNU_05967-RA, NNU_06068-RA, NNU_07426-RA, NNU_07908-RA, NNU_11847-RA, NNU_13589-RA, NNU_17389-RA, NNU_18636-RA, NNU_25420-RA

Name of the pathway: Lagging strand synthesis
Plant Reactome R-NNU-9675885

Part of: DNA strand Elongation